Carbohydrate-active enzymes of one genome, by CAZy family (locus or protein name [GenBank protein]).
Glycoside Hydrolases (GH) in 11 proteins; GlycosylTransferases (GT) in 14 proteins; Carbohydrate Esterases (CE) in 1 proteins

GH1 (2): K9F10_00240 [UAR97040.1]; K9F10_03060 (LacG) [UAR97428.1]
GH2 (1): K9F10_01180 [UAR97173.1]
GH4 (1): K9F10_11840 [UAR96949.1]
GH13 (2): K9F10_11660 (TreC) [UAR96929.1]; K9F10_00435 [UAR97794.1]
GH20 (1): K9F10_00650 [UAR97092.1]
GH32 (1): K9F10_03870 [UAR97510.1]
GH33 (1): K9F10_08890 [UAR97833.1]
GH73 (2): K9F10_02550 [UAR97353.1]; K9F10_04975 [UAR97645.1]
GT2 (3): K9F10_01565 [UAR97797.1]; K9F10_10190 [UAR96751.1]; K9F10_08610 [UAR96523.1]
GT4 (5): K9F10_01575 [UAR97224.1]; K9F10_08595 [UAR96520.1]; K9F10_01155 [UAR97170.1]; K9F10_06640 (BshA) [UAR96250.1]; K9F10_08580 [UAR96517.1]
GT8 (1): K9F10_00940 (GtfB) [UAR97135.1]
GT26 (1): K9F10_10540 [UAR96803.1]
GT28 (2): K9F10_08845 [UAR96554.1]; K9F10_06800 [UAR96270.1]
GT51 (2): K9F10_04295 (SgtB) [UAR97574.1]; K9F10_05280 [UAR97682.1]
CE4 (1): K9F10_00660 (IcaB) [UAR97094.1]

The entry described above is Staphylococcus pseudintermedius HSP280.